Protein glycosylation in Serinicoccus chungangensis

Class: Protein modification. Proteins placed by automatic annotation (unreviewed entries).

Other members. Genes: AVL62_05740 (A0A0W8I9E9)
